EMBL GEMs Rhodococcus zopfii NBRC 100606 JCM 9919: Transport, Outer Membrane
Organism: Rhodococcus zopfii NBRC 100606 JCM 9919
12 reactions.
The model file names no subsystems; reactions are grouped by the subsystem or pathway that their identifiers have in BiGG, VMH, KEGG or MetaCyc, so a group may be only a fragment of its pathway.

- Arsenate [extracellular space] <=> Arsenate [periplasm]. Arsenate transporter (extracellular to periplasm), no gene assigned.
- Butanol [extracellular space] <=> Butanol [periplasm]. Butanol transport via diffusion (extracellular to periplasm), no gene assigned.
- Dodecanoate (n-C12:0) [extracellular space] => Dodecanoate (n-C12:0) [periplasm]. Fatty acid (dodecanoate) transport via facilitated irreversible diffusion (extracellular to periplasm), no gene assigned.
- Hexadecanoate (n-C16:0) [extracellular space] => Hexadecanoate (n-C16:0) [periplasm]. Hexadecanoate transport via facilitated irreversible diffusion (extracellular to periplasm), no gene assigned.
- Hexadecenoate (n-C16:1) [extracellular space] => Hexadecenoate (n-C16:1) [periplasm]. Hexadecenoate transport via facilitated irreversible diffusion (extracellular to periplasm), no gene assigned.
- 4-Hydroxyphenylacetate [extracellular space] <=> 4-Hydroxyphenylacetate [periplasm]. 4-hydroxyphenylacetate transport via diffusion (extracellular to periplasm), no gene assigned.
- Isobutyrate [extracellular space] <=> Isobutyrate [periplasm]. Isobutyrate transport via diffusion (extracellular to periplasm), no gene assigned.
- M-Xylene [extracellular space] <=> M-Xylene [periplasm]. Xylt1, no gene assigned.
- Octadecenoate (n-C18:1) [extracellular space] => Octadecenoate (n-C18:1) [periplasm]. Octadecenoate (n-C18:1) transport via facilitated irreversible diffusion (extracellular to periplasm), no gene assigned.
- P-methyltoluene [extracellular space] <=> P-methyltoluene [periplasm]. P Xylt1, no gene assigned.
- Tetradecanoate (n-C14:0) [extracellular space] => Tetradecanoate (n-C14:0) [periplasm]. Tetradecanoate transport via facilitated irreversible diffusion (extracellular to periplasm), no gene assigned.
- Tetradecenoate (n-C14:1) [extracellular space] => Tetradecenoate (n-C14:1) [periplasm]. Tetradecenoate transport via facilitated irreversible diffusion (extracellular to periplasm), no gene assigned.